Organism: Alteromonas profundi. Proteins placed by automatic annotation (unreviewed entries).

Sub-pathway: UDP-N-acetyl-alpha-D-glucosamine from N-acetyl-alpha-D-glucosamine 1-phosphate
Step 1 of 1: UDP-N-acetylglucosamine diphosphorylase (EC 2.7.7.23); glucosamine-1-phosphate N-acetyltransferase (EC 2.3.1.157). Genes: glmU (GTH32_15085, A0A7X5LPR5)
  N-acetyl-alpha-D-glucosamine 1-phosphate + UTP + H(+) = UDP-N-acetyl-alpha-D-glucosamine + diphosphate [RHEA:13509]
  alpha-D-glucosamine 1-phosphate + acetyl-CoA = N-acetyl-alpha-D-glucosamine 1-phosphate + CoA + H(+) [RHEA:13725]

Pathway: UDP-N-acetyl-alpha-D-glucosamine biosynthesis (nucleotide-sugar biosynthesis) in Alteromonas profundi.
